Phototransduction - fly - Sorex araneus (European shrew)
KEGG pathway sara04745
Organism: Sorex araneus (European shrew) (Eukaryotes > Animals > Mammals > Eulipotyphla)
The steps and any description are KEGG's general ones. This genome's genes are matched to them by orthology.
Class: Organismal Systems > Sensory system

## Interactions and regulation (reference wiring, genes placed by orthology)
- CALM2 group (CALM2, CALML5, CALML4, CALML3, CALM1, CALM3, 101543973 [CALM]) binds MYO3B/MYO3A.
- MYO3B/MYO3A binds ACTB group (ACTB, ACTG1, 101545833 [ACTB_G1], 101548998 [ACTB_G1]).
- GNAQ/GNG13 activates PLCB4 group (PLCB4, PLCB1, PLCB2, PLCB3).
- PLCB4 group activates Diacylglycerol and D-myo-Inositol 1,4,5-trisphosphate.
- Diacylglycerol activates PRKCA.
- PRKCA activates TRPC4 by phosphorylation.
- D-myo-Inositol 1,4,5-trisphosphate activates ITPR1.
- Arachidonate activates TRPC4.
- Calcium cation activates PRKCA.
- Calcium cation binds CALM2 group.
- Calcium cation acts indirectly on TRPC4.

## Genes
- GRK2 (101548616): beta-adrenergic receptor kinase 1 isoform X2 [K00910; EC 2.7.11.15]
- GRK3 (101549489): beta-adrenergic receptor kinase 2 [K00910; EC 2.7.11.15]
- CALM2 (101541555): calmodulin [K02183]
- 101543973: calmodulin-like [K02183]
- CALML5 (101545302): calmodulin-like protein 5 [K02183]
- CALML4 (101546941): calmodulin-like protein 4 [K02183]
- CALML3 (101552535): calmodulin-like protein 3 [K02183]
- CALM1 (101554401): calmodulin isoform X1 [K02183]
- CALM3 (101559307): calmodulin [K02183]
- PRKCA (101551961): protein kinase C alpha type [K02677; EC 2.7.11.13]
- CAMK2G (101542258): calcium/calmodulin-dependent protein kinase type II subunit gamma [K04515; EC 2.7.11.17]
- CAMK2A (101545625): calcium/calmodulin-dependent protein kinase type II subunit alpha isoform X1 [K04515; EC 2.7.11.17]
- CAMK2B (101549665): calcium/calmodulin-dependent protein kinase type II subunit beta isoform X1 [K04515; EC 2.7.11.17]
- CAMK2D (101549827): calcium/calmodulin-dependent protein kinase type II subunit delta isoform X1 [K04515; EC 2.7.11.17]
- GNG13 (101548469): guanine nucleotide-binding protein G(I)/G(S)/G(O) subunit gamma-13 [K04547]
- GNAQ (101557809): guanine nucleotide-binding protein G(q) subunit alpha [K04634]
- ITPR1 (101556467): inositol 1,4,5-trisphosphate receptor type 1 isoform X1 [K04958]
- TRPC4 (101553557): transient receptor potential cation channel subfamily C member 4 [K04967]
- ACTB (101544993): actin, cytoplasmic 1 isoform X1 [K05692]
- 101545833: actin, cytoplasmic 2-like [K05692]
- 101548998: actin-5C-like [K05692]
- ACTG1 (101557116): actin, cytoplasmic 2 [K05692]
- PLCB4 (101546811): 1-phosphatidylinositol 4,5-bisphosphate phosphodiesterase beta-4 isoform X1 [K05858; EC 3.1.4.11]
- PLCB1 (101547690): 1-phosphatidylinositol 4,5-bisphosphate phosphodiesterase beta-1 isoform X1 [K05858; EC 3.1.4.11]
- PLCB2 (101551223): 1-phosphatidylinositol 4,5-bisphosphate phosphodiesterase beta-2 [K05858; EC 3.1.4.11]
- PLCB3 (101559179): 1-phosphatidylinositol 4,5-bisphosphate phosphodiesterase beta-3 [K05858; EC 3.1.4.11]
- MYO3B (101554890): myosin-IIIb [K08834; EC 2.7.11.1]
- MYO3A (101558315): myosin-IIIa [K08834; EC 2.7.11.1]
- DAGLA (101539553): sn1-specific diacylglycerol lipase [K13806; EC 3.1.1.116]
- DAGLB (101557644): sn1-specific diacylglycerol lipase [K13806; EC 3.1.1.116]
- PPEF1 (101556000): serine/threonine-protein phosphatase with EF-hands [K13807; EC 3.1.3.16]
